Organism: Solanum tuberosum
Source: MapMan bin assignment (Mercator4 v7, UniTato)

Genes assigned to this bin (1):
- Soltu.DM.06G020790

MapMan bin: RNA processing > spliceosome-mediated pre-mRNA splicing > spliceosome-associated non-snRNP factor activities > SMU1-SMU2 RNA splicing factor complex > component *(SMU1)
Identifier: 15.1.6.13.1
Parent bin: RNA processing > spliceosome-mediated pre-mRNA splicing > spliceosome-associated non-snRNP factor activities > SMU1-SMU2 RNA splicing factor complex
